Organism: Fictibacillus aquaticus. Proteins placed by automatic annotation (unreviewed entries).

Member: pyridoxal 5'-phosphate synthase (glutamine hydrolyzing) (EC 4.3.3.6). Genes: pdxS (CGZ90_18610, A0A235F5N3)
  aldehydo-D-ribose 5-phosphate + D-glyceraldehyde 3-phosphate + L-glutamine = pyridoxal 5'-phosphate + L-glutamate + phosphate + 3 H2O + H(+) [RHEA:31507]
Member: pyridoxal 5'-phosphate synthase (glutamine hydrolyzing) (EC 4.3.3.6); glutaminase (EC 3.5.1.2). Genes: pdxT (CGZ90_18605, A0A235F4K8)
  aldehydo-D-ribose 5-phosphate + D-glyceraldehyde 3-phosphate + L-glutamine = pyridoxal 5'-phosphate + L-glutamate + phosphate + 3 H2O + H(+) [RHEA:31507]
  L-glutamine + H2O = L-glutamate + NH4(+) [RHEA:15889]

Pathway: pyridoxal 5'-phosphate biosynthesis (cofactor biosynthesis) in Fictibacillus aquaticus.
